Organism: Aerococcus suis. Proteins placed by automatic annotation (unreviewed entries).

Sub-pathway: nicotinate D-ribonucleotide from nicotinate
Step 1 of 1: nicotinate phosphoribosyltransferase (EC 6.3.4.21). Genes: SAMN04487984_1154 (A0A1W1Z666)
  5-phospho-alpha-D-ribose 1-diphosphate + nicotinate + ATP + H2O = nicotinate beta-D-ribonucleotide + ADP + phosphate + diphosphate [RHEA:36163]

Sub-pathway: deamido-NAD(+) from nicotinate D-ribonucleotide
Step 1 of 1: nicotinate-nucleotide adenylyltransferase (EC 2.7.7.18). Genes: nadD (SAMN04487984_0757, A0A1W1YKJ9)
  nicotinate beta-D-ribonucleotide + ATP + H(+) = deamido-NAD(+) + diphosphate [RHEA:22860]

Sub-pathway: NAD(+) from deamido-NAD(+) (ammonia route)
Step 1 of 1: NAD(+) synthase (EC 6.3.1.5). Genes: nadE (SAMN04487984_1155, A0A1W1Z681)
  deamido-NAD(+) + NH4(+) + ATP = AMP + diphosphate + NAD(+) + H(+) [RHEA:21188]

Pathway: NAD(+) biosynthesis (cofactor biosynthesis) in Aerococcus suis.
